TRNA-queuosine biosynthesis in Chryseobacterium mucoviscidosis

Class: tRNA modification. Proteins placed by automatic annotation (unreviewed entries).

Member: tRNA-guanosine(34) preQ1 transglycosylase (EC 2.4.2.29). Genes: tgt (B0E34_08375, A0A202C2Y7)
  7-aminomethyl-7-carbaguanine + guanosine(34) in tRNA = 7-aminomethyl-7-carbaguanosine(34) in tRNA + guanine [RHEA:24104]
Member: S-adenosylmethionine:tRNA ribosyltransferase-isomerase (EC 2.4.99.17). Genes: queA (B0E34_06940, A0A202C4Q9)
  7-aminomethyl-7-carbaguanosine(34) in tRNA + S-adenosyl-L-methionine = epoxyqueuosine(34) in tRNA + adenine + L-methionine + 2 H(+) [RHEA:32155]
Member: epoxyqueuosine reductase (EC 1.17.99.6). Genes: queG (B0E34_09625, A0A202C1H1)
  epoxyqueuosine(34) in tRNA + AH2 = queuosine(34) in tRNA + A + H2O [RHEA:32159]
